# beta-Alanine metabolism - Natronobacterium gregoryi
KEGG pathway nge00410
Organism: Natronobacterium gregoryi (Prokaryotes > Archaea > Methanobacteriota > Natronobacterium)
Projected from a reference pathway through KEGG orthologs, so not all of it need apply to this organism.
Class: Metabolism > Metabolism of other amino acids

Reactions:
- beta-Alanine <=> 3-Oxopropanoate. beta-Alanine + 2-Oxoglutarate <=> 3-Oxopropanoate + L-Glutamate (R00908, EC 2.6.1.19). Catalysed by 4-aminobutyrate aminotransferase: Natgr_3371.
- beta-Alanine => D-4'-Phosphopantothenate. ATP + (R)-4-Phosphopantoate + beta-Alanine <=> AMP + Diphosphate + D-4'-Phosphopantothenate (R09379, EC 6.3.2.36). Catalysed by 4-phosphopantoate---beta-alanine ligase: Natgr_2091.
- L-Aspartate => beta-Alanine. L-Aspartate <=> beta-Alanine + CO2 (R00489, EC 4.1.1.11). Catalysed by tyrosine decarboxylase / aspartate 1-decarboxylase: Natgr_3048.
- 3-Ureidopropionate <=> beta-Alanine. 3-Ureidopropionate + H2O <=> beta-Alanine + CO2 + Ammonia (R00905, EC 3.5.1.6). Catalysed by beta-ureidopropionase / N-carbamoyl-L-amino-acid hydrolase: Natgr_0462.
- 3-Aminopropanal => beta-Alanine. 3-Aminopropanal + NAD+ + H2O <=> beta-Alanine + NADH + H+ (R00904, EC 1.2.1.3). Catalysed by aldehyde dehydrogenase (NAD+): Natgr_2311, Natgr_2669.
- 4-Aminobutyraldehyde => 4-Aminobutanoate. 4-Aminobutyraldehyde + NAD+ + H2O <=> 4-Aminobutanoate + NADH + H+ (R02549, EC 1.2.1.3). Catalysed by aldehyde dehydrogenase (NAD+): Natgr_2311, Natgr_2669.
